Pathway: Nonribosomal peptide structures - Pelagerythrobacter marinus
KEGG pathway pmas01054
Organism: Pelagerythrobacter marinus (Prokaryotes > Bacteria > Alphaproteobacteria > Pelagerythrobacter)
Derived from the reference map by orthology, which does not show that the pathway is active here.
Only part of this genome's gene assignments is listed here.
Class: Metabolism > Metabolism of terpenoids and polyketides

[Genes]
* NCF86_07895: amino acid racemase [K01779; EC 5.1.1.13]
